AGORA2 Streptococcus sanguinis SK1057: Lysine metabolism
Organism: Streptococcus sanguinis SK1057
10 reactions and 11 genes.

- N2-Acetyl-L-aminoadipyl-delta-phosphate + NADPH => N2-Acetyl-L-aminoadipate semialdehyde + NADP+ + phosphate in the cytosol. Lysine biosynthesis AAA pathway 2/AcetylCoA to Lysine, encoded by HMPREF9394_RS04960 or WP_032910421.1.
- H2O + Lysopine + NADP+ <=> H+ + L-lysine + NADPH + Pyruvate in the cytosol. N2-(D-1-carboxylethyl)-L-lysine:NADP+ oxidoreductase (L-lysine-forming), encoded by WP_004187078.1 or HMPREF9394_RS04400.
- L-Aspartate 4-semialdehyde + Pyruvate <=> 4-hydroxy-tetrahydrodipicolinate + H2O + H+ in the cytosol. 4-hydroxy-tetrahydrodipicolinate synthase, encoded by 888821.3.1270.peg or 888821.3.2169.peg.
- 4-hydroxy-tetrahydrodipicolinate + H+ + NADH <=> H2O + NAD+ + 2,3,4,5-Tetrahydrodipicolinate in the cytosol. 4-hydroxy-tetrahydrodipicolinate reductase, encoded by 888821.3.1371.peg.
- L-glutamate + H2O + H+ + 2,3,4,5-Tetrahydrodipicolinate => LL-2,6-Diaminoheptanedioate + 2-Oxoglutarate in the cytosol. L,L-diaminopimelate aminotransferase (irreversible), encoded by 888821.3.317.peg.
- 2-Oxoglutarate + N6-Acetyl-LL-2,6-diaminoheptanedioate <=> N Acetyl L 2 amino 6 oxopimelate + L-glutamate in the cytosol. Acetyl-L,L-diaminopimelate aminotransferase (EC 2.6.1.-), encoded by 888821.3.318.peg.
- H2O + H+ + 2,3,4,5-Tetrahydrodipicolinate => L-2-Amino-6-oxopimelate in the cytosol. 2,3,4,5-Tetrahydrodipicolinate conversion to L-2-Amino-6-oxopimelate (spontaneous), no gene assigned.
- NAD+ + 2,3,4,5-Tetrahydrodipicolinate <=> 2,3-Dihydrodipicolinate + H+ + NADH in the cytosol. 2,3,4,5-Tetrahydrodipicolinate:NAD+ oxidoreductase, encoded by WP_032911841.1.
- 2,3-Dihydrodipicolinate + H+ + NADPH => NADP+ + 2,3,4,5-Tetrahydrodipicolinate in the cytosol. dihydrodipicolinate reductase (NADPH) (EC 1.3.1.26), encoded by WP_032911841.1.
- H2O + N6-Acetyl-LL-2,6-diaminoheptanedioate => LL-2,6-Diaminoheptanedioate + Acetate in the cytosol. N-acetyl-L,L-diaminopimelate deacetylase irreversible, encoded by HMPREF9394_RS09630.

Genes: 888821.3.317.peg, 888821.3.1371.peg, 888821.3.1270.peg, 888821.3.2169.peg, HMPREF9394_RS04960, WP_032910421.1, 888821.3.318.peg, WP_004187078.1, HMPREF9394_RS04400, HMPREF9394_RS09630, WP_032911841.1